Organism: Aegilops tauschii subsp. strangulata. Proteins placed by automatic annotation (unreviewed entries).

Sub-pathway: prephenate from chorismate
Step 1 of 1: chorismate mutase (EC 5.4.99.5). Genes: AET3Gv20708100 (A0A453FKN4), LOC109757561 (A0A453FKN7), LOC109745855 (A0A453NHJ8), AET6Gv20378600 (A0A453NIJ8), AET7Gv20622000 (A0A453RL17)
  chorismate = prephenate [RHEA:13897]

Pathway: prephenate biosynthesis (metabolic intermediate biosynthesis) in Aegilops tauschii subsp. strangulata.
